Organism: Romboutsia sp. CE17, genome GCF_012317385.1 (Clostridia); 21 of 21 orthologous groups of one pathway present.

- RpsA, Ribosomal protein S1 (COG0539): HF520_RS02240 (WP_168572482.1, 421 aa)
- RpsB, Ribosomal protein S2 (COG0052): HF520_RS04725 (WP_168572932.1, 240 aa)
- RpsC, Ribosomal protein S3 (COG0092): HF520_RS13775 (WP_168574481.1, 273 aa)
- RpsD, Ribosomal protein S4 or related protein (COG0522): HF520_RS11060 (WP_168574085.1, 198 aa), HF520_RS13885 (WP_168574491.1, 208 aa)
- RpsE, Ribosomal protein S5 (COG0098): HF520_RS13830 (WP_168574486.1, 169 aa)
- RpsF, Ribosomal protein S6 (COG0360): HF520_RS13120 (WP_168574414.1, 92 aa)
- RpsG, Ribosomal protein S7 (COG0049): HF520_RS13725 (WP_122641130.1, 156 aa)
- RpsH, Ribosomal protein S8 (COG0096): HF520_RS13815 (WP_168574483.1, 132 aa)
- RpsI, Ribosomal protein S9 (COG0103): HF520_RS13925 (WP_168574498.1, 130 aa)
- RpsJ, Ribosomal protein S10 (COG0051): HF520_RS13740 (WP_122641132.1, 102 aa)
- RpsK, Ribosomal protein S11 (COG0100): HF520_RS13880 (WP_122641157.1, 132 aa)
- RpsL, Ribosomal protein S12 (COG0048): HF520_RS13720 (WP_168574475.1, 140 aa)
- RpsM, Ribosomal protein S13 (COG0099): HF520_RS13875 (WP_122641156.1, 123 aa)
- RpsN, Ribosomal protein S14 (COG0199): HF520_RS13810 (WP_122641145.1, 61 aa)
- RpsO, Ribosomal protein S15P/S13E (COG0184): HF520_RS08880 (WP_168573680.1, 84 aa)
- RpsP, Ribosomal protein S16 (COG0228): HF520_RS09345 (WP_122638252.1, 90 aa)
- RpsQ, Ribosomal protein S17 (COG0186): HF520_RS13790 (WP_147541923.1, 84 aa)
- RpsR, Ribosomal protein S18 (COG0238): HF520_RS13110 (WP_071118875.1, 75 aa)
- RpsS, Ribosomal protein S19 (COG0185): HF520_RS13765 (WP_168574480.1, 93 aa)
- RpsT, Ribosomal protein S20 (COG0268): HF520_RS03140 (WP_122641296.1, 88 aa)
- RpsU, Ribosomal protein S21 (COG0828): HF520_RS03215 (WP_071121214.1, 59 aa)

Pathway or system: Ribosome 30S subunit.
